Pathway: Pentose and glucuronate interconversions - Myxococcus faecalis
KEGG pathway mfae00040
Organism: Myxococcus faecalis (Prokaryotes > Bacteria > Myxococcota > Myxococcus)
Genes are placed on KEGG's reference pathway by orthology. The organism may not use every step.
Only part of this genome's gene assignments is listed here.
Class: Metabolism > Carbohydrate metabolism

[Reactions]
  D-Glucose 1-phosphate => UDP-glucose. UTP + D-Glucose 1-phosphate <=> Diphosphate + UDP-glucose (R00289, EC 2.7.7.9). Catalysed by UTP--glucose-1-phosphate uridylyltransferase: galU (VZP55_03100).
  D-Ribulose 5-phosphate <=> D-Xylulose 5-phosphate (R01529, EC 5.1.3.1). Catalysed by ribulose-phosphate 3-epimerase: rpe (VZP55_17850).
